Organism: Anaerovibrio lipolyticus. Proteins placed by automatic annotation (unreviewed entries).

Member: glucosamine-1-phosphate N-acetyltransferase (EC 2.3.1.157); UDP-N-acetylglucosamine diphosphorylase (EC 2.7.7.23). Genes: glmU (NZ47_05685, A0A0B2JXJ2)
  alpha-D-glucosamine 1-phosphate + acetyl-CoA = N-acetyl-alpha-D-glucosamine 1-phosphate + CoA + H(+) [RHEA:13725]
  N-acetyl-alpha-D-glucosamine 1-phosphate + UTP + H(+) = UDP-N-acetyl-alpha-D-glucosamine + diphosphate [RHEA:13509]
Member: UDP-3-O-(3-hydroxymyristoyl)glucosamine N-acyltransferase (EC 2.3.1.191). Genes: lpxD (NZ47_06175, A0A0B2JV48)
  a UDP-3-O-[(3R)-3-hydroxyacyl]-alpha-D-glucosamine + a (3R)-hydroxyacyl-[ACP] = a UDP-2-N,3-O-bis[(3R)-3-hydroxyacyl]-alpha-D-glucosamine + holo-[ACP] + H(+) [RHEA:53836]

Pathway: LPS lipid A biosynthesis (bacterial outer membrane biogenesis) in Anaerovibrio lipolyticus.
